Pathway: Other glycan degradation - Klebsiella africana
KEGG pathway kar00511
Organism: Klebsiella africana (Prokaryotes > Bacteria > Enterobacteria > Klebsiella)
Projected from a reference pathway through KEGG orthologs, so not all of it need apply to this organism.
Class: Metabolism > Glycan biosynthesis and metabolism

Genes:
* LGL98_13160: beta-galactosidase [K01190; EC 3.2.1.23]
